EMBL GEMs Photobacterium proteolyticum 13 12: Alternate Carbon Metabolism
Organism: Photobacterium proteolyticum 13 12
96 reactions and 107 genes.
The model file names no subsystems; reactions are grouped by the subsystem or pathway that their identifiers have in BiGG, VMH, KEGG or MetaCyc, so a group may be only a fragment of its pathway.

1. S-Propane-1,2-diol facilitated transport
   (S)-Propane-1,2-diol [extracellular space] <=> (S)-Propane-1,2-diol [cytosol]
   Genes: WP_075767202.1

2. Lacaldehyde reductase (S-propane-1,2-diol forming), EC 1.1.1.77
   H+ + L-Lactaldehyde + NADH <=> (S)-Propane-1,2-diol + NAD+  (cytosol)
   Genes: WP_075766513.1

3. 5-dehydro-D-gluconate reductase, EC 1.1.1.69
   5-Dehydro-D-gluconate + H+ + NADPH <=> D-Gluconate + NADP+  (cytosol)
   Genes: WP_083651900.1

4. Arabinose-5-phosphate isomerase, EC 5.3.1.13
   D-Ribulose 5-phosphate <=> D-Arabinose 5-phosphate  (cytosol)
   Genes: WP_075762390.1

5. Alpha-amylase
   1,4-alpha-D-glucan => Maltohexaose  (cytosol)
   Genes: WP_075766711.1

6. Amylomaltase (maltohexaose), EC 2.4.1.25
   Maltose + Maltohexaose => D-Glucose + Maltoheptaose  (cytosol)
   Genes: WP_075761633.1

7. Maltodextrin glucosidase (maltoheptaose), EC 3.2.1.20
   H2O + Maltoheptaose => D-Glucose + Maltohexaose  (cytosol)
   Genes: WP_075762072.1 or WP_075765655.1 or WP_075766252.1

8. Maltodextrin glucosidase (maltohexaose), EC 3.2.1.20
   H2O + Maltohexaose => D-Glucose + Maltopentaose  (cytosol)
   Genes: WP_075762072.1 or WP_075765655.1 or WP_075766252.1

9. Amylomaltase (maltopentaose), EC 2.4.1.25
   Maltose + Maltopentaose => D-Glucose + Maltohexaose  (cytosol)
   Genes: WP_075761633.1

10. Maltodextrin phosphorylase (maltohexaose), EC 2.4.1.1
   Maltohexaose + Phosphate <=> D-Glucose 1-phosphate + Maltopentaose  (cytosol)
   Genes: WP_075768039.1

11. Maltodextrin phosphorylase (maltopentaose), EC 2.4.1.1
   Maltopentaose + Phosphate <=> D-Glucose 1-phosphate + Maltotetraose  (cytosol)
   Genes: WP_075768039.1

12. Maltodextrin phosphorylase (maltoheptaose), EC 2.4.1.1
   Maltoheptaose + Phosphate <=> D-Glucose 1-phosphate + Maltohexaose  (cytosol)
   Genes: WP_075768039.1

13. Phosphoglucomutase, EC 5.4.2.5
   D-Glucose 1-phosphate <=> D-Glucose 6-phosphate  (cytosol)
   Genes: WP_075762085.1 or WP_075762607.1 or WP_075766654.1 or WP_075768291.1

14. UDPglucose--hexose-1-phosphate uridylyltransferase, EC 2.7.7.12
   Alpha-D-Galactose 1-phosphate + UDPglucose <=> D-Glucose 1-phosphate + UDPgalactose  (cytosol)

15. UDPglucose 4-epimerase, EC 5.1.3.2
   UDPglucose <=> UDPgalactose  (cytosol)
   Genes: WP_075764048.1 or WP_075767576.1

16. Amylomaltase (maltotetraose), EC 2.4.1.25
   Maltose + Maltotetraose => D-Glucose + Maltopentaose  (cytosol)
   Genes: WP_075761633.1

17. Maltodextrin glucosidase (maltopentaose), EC 3.2.1.74
   H2O + Maltopentaose => D-Glucose + Maltotetraose  (cytosol)
   Genes: WP_075762072.1 or WP_075765655.1 or WP_075766252.1

18. Maltodextrin glucosidase (maltotetraose)
   H2O + Maltotetraose => D-Glucose + Maltotriose  (cytosol)
   Genes: WP_075762072.1 or WP_075765655.1 or WP_075766252.1

19. Amylomaltase (maltotriose), EC 2.4.1.25
   Maltose + Maltotriose => D-Glucose + Maltotetraose  (cytosol)
   Genes: WP_075761633.1

20. Maltodextrin glucosidase (maltotriose), EC 3.2.1.20
   H2O + Maltotriose => D-Glucose + Maltose  (cytosol)
   Genes: WP_075762072.1 or WP_075765655.1 or WP_075766252.1

21. Alpha-amylase (periplasm)
   1,4-alpha-D-glucan => Maltohexaose  (periplasm)
   Genes: WP_075766168.1

22. Arbutin 6-phosphate glucohydrolase, EC 3.2.1.86
   Arbutin 6-phosphate + H2O => D-Glucose 6-phosphate + Hydroquinone  (cytosol)
   Genes: WP_075763667.1 or WP_075767043.1

23. Acetyl-CoA:acetoacetyl-CoA transferase, EC 2.8.3.8
   Acetoacetate + Acetyl-CoA => Acetoacetyl-CoA + Acetate  (cytosol)
   Genes: WP_075767109.1 and WP_075767110.1

24. N-acetylmuramate 6-phosphate hydrolase, EC 4.2.1.126
   N-acetylmuramate 6-phosphate + H2O => N-Acetyl-D-glucosamine 6-phosphate + D-Lactate  (cytosol)
   Genes: WP_075766812.1

25. N-acetylglucosamine-6-phosphate deacetylase, EC 3.5.1.25
   N-Acetyl-D-glucosamine 6-phosphate + H2O => Acetate + D-Glucosamine 6-phosphate  (cytosol)
   Genes: WP_075766926.1 or WP_075768283.1

26. Glucosamine-6-phosphate deaminase, EC 3.5.99.6
   D-Glucosamine 6-phosphate + H2O => D-Fructose 6-phosphate + Ammonium  (cytosol)
   Genes: WP_075766921.1 or WP_075768284.1

27. Mannose-6-phosphate isomerase, EC 5.3.1.8
   D-Mannose 6-phosphate <=> D-Fructose 6-phosphate  (cytosol)
   Genes: WP_075766712.1

28. N-acetylmannosamine 6-phosphate epimerase, EC 5.1.3.9
   N-Acetyl-D-mannosamine 6-phosphate <=> N-Acetyl-D-glucosamine 6-phosphate  (cytosol)
   Genes: WP_075768370.1

29. N-Acetylneuraminate lyase, EC 4.1.3.3
   N-Acetylneuraminate => N-Acetyl-D-mannosamine + Pyruvate  (cytosol)
   Genes: WP_075768368.1

30. N-acetyl-D-mannosamine kinase, EC 2.7.1.60
   N-Acetyl-D-mannosamine + ATP => N-Acetyl-D-mannosamine 6-phosphate + ADP + H+  (cytosol)
   Genes: WP_075768371.1

31. Methylisocitrate lyase, EC 4.1.3.30
   Methylisocitrate <=> Pyruvate + Succinate  (cytosol)
   Genes: WP_075766772.1

32. 3-oxoacid CoA-transferase (Succinyl-CoA: 3-methylbutanoate)
   Succinyl-CoA + 3-Methylbutanoic acid <=> Succinate + Isovaleryl-CoA  (cytosol)
   Genes: WP_075761953.1

33. 4-methyl-2-oxopentaoate dehydrogenase (ferredoxin)
   4-Methyl-2-oxopentanoate + CoA + Ferredoxin (oxidized form 4:2) <=> CO2 + H+ + Isovaleryl-CoA + Ferredoxin (reduced form 4:2)  (cytosol)

34. Alcohol dehydrogenase (glycerol), EC 1.1.1.72
   D-Glyceraldehyde + H+ + NADH <=> Glycerol + NAD+  (cytosol)
   Genes: WP_075763685.1 or WP_083651989.1

35. Glycerol kinase, EC 2.7.1.30
   ATP + Glycerol => ADP + Glycerol 3-phosphate + H+  (cytosol)
   Genes: WP_075762987.1

36. Glycerol-3-phosphate dehydrogenase (NADP), EC 1.1.1.94
   Glycerol 3-phosphate + NADP+ <=> Dihydroxyacetone phosphate + H+ + NADPH  (cytosol)
   Genes: WP_075762996.1

37. Alkaline phosphatase, EC 3.1.3.2
   Dihydroxyacetone phosphate + H2O => Dihydroxyacetone + Phosphate  (cytosol)
   Genes: WP_075766649.1

38. Dihydroxyacetone phosphotransferase, EC 2.7.1.121
   Dihydroxyacetone + Phosphoenolpyruvate => Dihydroxyacetone phosphate + Pyruvate  (cytosol)
   Genes: WP_075763867.1 and WP_075763869.1 and WP_075765871.1 and WP_075766679.1 and WP_075766697.1

39. Tagatose-bisphosphate aldolase, EC 4.1.2.40
   D-Tagatose 1,6-biphosphate <=> Dihydroxyacetone phosphate + Glyceraldehyde 3-phosphate  (cytosol)
   Genes: (WP_075766920.1 and WP_075766938.1) or (WP_075766920.1 and WP_075767121.1)

40. Alcohol dehydrogenase (butanol), EC 1.1.1, 1.1.1.-
   NAD+ + Butanol <=> Butanal + H+ + NADH  (cytosol)
   Genes: WP_083651989.1

41. Aldehyde dehydrogenase (propanal, NADP)
   H2O + NADP+ + Propanal => 2 H+ + NADPH + Propionate (n-C3:0)  (cytosol)
   Genes: WP_075766805.1

42. Acetate-CoA ligase (ADP-forming), EC 6.2.1.13
   ATP + CoA + Propionate (n-C3:0) => ADP + Phosphate + Propanoyl-CoA  (cytosol)
   Genes: WP_075768214.1

43. 2-methylcitrate synthase, EC 2.3.3.5
   H2O + Oxaloacetate + Propanoyl-CoA => 2-Methylcitrate + CoA + H+  (cytosol)
   Genes: WP_075765063.1

44. 2-methylcitrate dehydratase, EC 4.2.1.79
   2-Methylcitrate => Cis-2-Methylaconitate + H2O  (cytosol)

45. 2-methylisocitrate dehydratase, EC 4.2.1.99
   Cis-2-Methylaconitate + H2O <=> Methylisocitrate  (cytosol)
   Genes: WP_075762337.1 or WP_075764636.1 or WP_075766774.1

46. Phosphate acetyltransferase, EC 2.3.1.8
   Phosphate + Propanoyl-CoA => CoA + Propanoyl phosphate  (cytosol)
   Genes: WP_075763198.1

47. Propionate kinase, EC 2.7.2.15
   ADP + Propanoyl phosphate <=> ATP + Propionate (n-C3:0)  (cytosol)

48. L-fucose isomerase, EC 5.3.1.3
   D Arabinose <=> D-Ribulose  (cytosol)
   Genes: WP_075763086.1

49. Arginine deiminase, EC 3.5.3.6
   L-Arginine + H2O => L-Citrulline + Ammonium  (cytosol)
   Genes: WP_075767061.1

50. 6-phospho-beta-glucosidase
   H2O + 6pgg c => D-Glucose 6-phosphate + D-Glucose  (cytosol)
   Genes: WP_075763667.1 or WP_075767043.1

51. Acetyl-CoA:butyrate-CoA transferase, EC 2.8.3.8
   Acetyl-CoA + Butyrate (n-C4:0) => Acetate + Butanoyl-CoA  (cytosol)
   Genes: WP_075767109.1 and WP_075767110.1

52. Fatty acid oxidation (Butanoyl-CoA )
   Butanoyl-CoA + FAD + H2O + NAD+ => Acetoacetyl-CoA + FADH2 + H+ + NADH  (cytosol)
   Genes: WP_075762045.1 and WP_075765020.1

53. 3,5-cyclic-nucleotide phosphodiesterase
   H2O + Cyclic diguanosine monophosphate => H+ + 5-Phosphoguanylyl(3->5)guanosine  (cytosol)
   Genes: WP_075762764.1 or WP_075763261.1 or WP_075763403.1 or WP_075765115.1 or WP_075765721.1 or WP_075766667.1 or WP_075766942.1

54. Cytidine hydrolase, EC 3.2.2.8
   Cytidine + H2O => Cytosine + D-Ribose  (cytosol)
   Genes: WP_075764520.1 or WP_075766979.1

55. Ribokinase, EC 2.7.1.15
   ATP + D-Ribose => ADP + H+ + Alpha-D-Ribose 5-phosphate  (cytosol)
   Genes: WP_075766130.1

56. Phosphopentomutase, EC 5.4.2, 5.4.2.2, 5.4.2.7
   Alpha-D-Ribose 1-phosphate <=> Alpha-D-Ribose 5-phosphate  (cytosol)
   Genes: WP_075762500.1 or WP_075762607.1 or WP_075765781.1

57. 2,3-diaminopropionate amonnia lyase, EC 4.3.1.15
   2,3-diaminopropionate + H2O => 2 Ammonium + Pyruvate  (cytosol)
   Genes: WP_075765139.1

58. Diacetylchitobiose-6-phosphate hydrolase
   Diacetylchitobiose-6-phosphate + H2O => N-Acetyl-D-glucosamine + N-Acetyl-D-glucosamine 6-phosphate  (cytosol)

59. 2-dehydro-3-deoxygluconokinase, EC 2.7.1.45
   2-Dehydro-3-deoxy-D-gluconate + ATP => 2-Dehydro-3-deoxy-D-gluconate 6-phosphate + ADP + H+  (cytosol)
   Genes: WP_075763310.1

60. 2,4-dihydroxyhept-2-ene-1,7-dioic acid aldolase, EC 4.1.2.52
   2,4-Dihydroxyhept-2-enedioate => Pyruvate + Succinic semialdehyde  (cytosol)

61. Deoxyribokinase, EC 2.7.1.15
   ATP + Deoxyribose => 2-Deoxy-D-ribose 5-phosphate + ADP + H+  (cytosol)
   Genes: WP_075767387.1

62. Deoxyribose-phosphate aldolase, EC 4.1.2.4
   2-Deoxy-D-ribose 5-phosphate => Acetaldehyde + Glyceraldehyde 3-phosphate  (cytosol)
   Genes: WP_075762502.1

63. Aldehyde dehydrogenase (acetaldehyde, NAD), EC 1.2.1.5
   Acetaldehyde + H2O + NAD+ => Acetate + 2 H+ + NADH  (cytosol)
   Genes: WP_075766325.1 or WP_075766805.1

64. Aldehyde dehydrogenase (acetaldehyde, NADP), EC 1.2.1.5
   Acetaldehyde + H2O + NADP+ => Acetate + 2 H+ + NADPH  (cytosol)
   Genes: WP_075766805.1

65. Phosphopentomutase 2 (deoxyribose), EC 5.4.2.7
   2-Deoxy-D-ribose 1-phosphate <=> 2-Deoxy-D-ribose 5-phosphate  (cytosol)
   Genes: WP_075762500.1

66. Beta-fructofuranosidase, EC 3.2.1.26
   H2O + Sucrose 6-phosphate => D-Fructose + D-Glucose 6-phosphate  (cytosol)
   Genes: WP_075766945.1

67. Hexokinase (D-fructose:ATP), EC 2.7.1.4
   ATP + D-Fructose => ADP + D-Fructose 6-phosphate + H+  (cytosol)
   Genes: WP_075765691.1 or WP_075766943.1

68. Formyl-CoA Transferase, EC 2.8.3.16
   Formyl-CoA + Oxalate <=> Formate + Oxalyl-CoA  (cytosol)
   Genes: WP_075762868.1

69. Fructose-1-phosphate kinase, EC 2.7.1.56
   ATP + D-Fructose 1-phosphate => ADP + D-Fructose 1,6-bisphosphate + H+  (cytosol)
   Genes: WP_075765647.1

70. Glycerol-2-phosphate phosphatase, EC 3.1.3.19
   Glycerol 2-phosphate + H2O => Glycerol + Phosphate  (cytosol)
   Genes: WP_075763638.1

71. Glycerol 2-phosphate phosphatase (periplasmic), EC 3.1.3.19
   Glycerol 2-phosphate + H2O => Glycerol + Phosphate  (periplasm)
   Genes: WP_075762340.1

72. Aldose-1-epimerase, EC 5.1.3.3
   Beta D-Galactose => D-Galactose  (periplasm)
   Genes: WP_075768253.1

73. A-galactosidase (melibiose), EC 3.2.1.22
   H2O + Melibiose => D-Galactose + D-Glucose  (cytosol)
   Genes: WP_075762072.1 or WP_075766417.1

74. Galactokinase, EC 2.7.1.6
   ATP + D-Galactose <=> ADP + Alpha-D-Galactose 1-phosphate + H+  (cytosol)

75. Hexokinase (D-mannose:ATP), EC 2.7.1.7
   ATP + D-Mannose => ADP + H+ + D-Mannose 6-phosphate  (cytosol)
   Genes: WP_075765691.1

76. Phosphomannomutase, EC 5.4.2.8
   D-Mannose 1-phosphate <=> D-Mannose 6-phosphate  (cytosol)
   Genes: WP_075762607.1 or WP_075764112.1 or WP_075767686.1

77. Hydroxypyruvate isomerase, EC 5.3.1.22
   Hydroxypyruvate <=> 2-Hydroxy-3-oxopropanoate  (cytosol)
   Genes: WP_075761719.1 or WP_075761950.1

78. Tartronate semialdehyde reductase, EC 1.1.1.60
   2-Hydroxy-3-oxopropanoate + H+ + NADH <=> (R)-Glycerate + NAD+  (cytosol)
   Genes: WP_075761730.1 or WP_075761951.1 or WP_075767674.1

79. Hydroxypyruvate reductase (NADH), EC 1.1.1.81
   H+ + Hydroxypyruvate + NADH => (R)-Glycerate + NAD+  (cytosol)
   Genes: WP_075763527.1

80. Acetyl-CoA:hexanoate-CoA transferase, EC 2.8.3.8
   Acetyl-CoA + Hexanoate (n-C6:0) => Acetate + Hexanoyl-CoA (n-C6:0CoA)  (cytosol)
   Genes: WP_075767109.1 and WP_075767110.1

81. Ketoinositol reductase
   Myo-Inositol + NADP+ <=> H+ + NADPH + 2-Inosose  (cytosol)
   Genes: WP_075766620.1

82. Lactaldehyde dehydrogenase, EC 1.2.1.22
   H2O + L-Lactaldehyde + NAD+ => 2 H+ + L-Lactate + NADH  (cytosol)
   Genes: WP_075766805.1 or WP_075768351.1

83. 2-Oxobutanoate formate lyase, EC 2.3.1.54
   2-Oxobutanoate + CoA => Formate + Propanoyl-CoA  (cytosol)
   Genes: WP_075762571.1 or WP_075767145.1 or (WP_075763181.1 and WP_075763183.1) or (WP_075763183.1 and WP_075767145.1) or (WP_075765238.1 and WP_075767341.1) or (WP_075765472.1 and WP_075765474.1) or (WP_075762571.1 and WP_075763181.1 and WP_075763183.1) or (WP_075762571.1 and WP_075763183.1 and WP_075767145.1)

84. Phosphofructokinase, EC 2.7.1.56
   ATP + D-Tagatose 6-phosphate => ADP + H+ + D-Tagatose 1,6-biphosphate  (cytosol)
   Genes: WP_075762991.1 or WP_075765647.1 or (WP_075766920.1 and WP_075767121.1)

85. Phosphoglycolate phosphatase, EC 3.1.3.18
   2-Phosphoglycolate + H2O => Glycolate + Phosphate  (cytosol)
   Genes: WP_075762952.1 or WP_075763420.1 or WP_075763691.1 or WP_075765183.1

86. Ribose 5-phosphate phosphatase
   H2O + Alpha-D-Ribose 5-phosphate => Phosphate + D-Ribose  (periplasm)
   Genes: WP_075762340.1

87. Sucrose hydrolyzing enzyme, EC 3.2.1.48
   H2O + Sucrose => D-Fructose + D-Glucose  (cytosol)
   Genes: WP_075766252.1 or WP_075766945.1

88. Trehalose-6-phosphate hydrolase, EC 3.2.1.93
   H2O + Alpha,alpha'-Trehalose 6-phosphate => D-Glucose 6-phosphate + D-Glucose  (cytosol)
   Genes: WP_075765262.1 or WP_075766252.1

89. UDP-N-acetyl-D-galactosamine pyrophosphohydrolase (periplasm), EC 3.6.1.45
   H2O + UDP-N-acetyl-D-galactosamine => N-Acetyl-D-galactosamine 1-phosphate + 2 H+ + UMP  (periplasm)
   Genes: WP_075763221.1

90. UDP-N-acetyl-D-glucosamine pyrophosphohydrolase (periplasm), EC 3.6.1.45
   H2O + UDP-N-acetyl-D-glucosamine => N-Acetyl-D-glucosamine 1-phosphate + 2 H+ + UMP  (periplasm)
   Genes: WP_075763221.1

91. UDPgalactose pyrophosphohydrolase, EC 3.6.1.45
   H2O + UDPgalactose => Alpha-D-Galactose 1-phosphate + 2 H+ + UMP  (periplasm)
   Genes: WP_075763221.1

92. UDPglucose pyrophosphohydrolase, EC 3.6.1.9
   H2O + UDPglucose => D-Glucose 1-phosphate + 2 H+ + UMP  (periplasm)
   Genes: WP_075763221.1

93. UDP-D-glucuronate pyrophosphohydrolase (periplasm)
   H2O + UDP-D-glucuronate => D-Glucuronate 1-phosphate + 2 H+ + UMP  (periplasm)
   Genes: WP_075763221.1

94. Uridine hydrolase, EC 3.2.2.3
   H2O + Uridine => D-Ribose + Uracil  (cytosol)
   Genes: WP_075764520.1 or WP_075766979.1

95. Xylose isomerase, EC 5.3.1.5
   D-Xylose <=> D-Xylulose  (cytosol)

96. Xylulokinase, EC 2.7.1.17
   ATP + D-Xylulose => ADP + H+ + D-Xylulose 5-phosphate  (cytosol)